A KEGG organism pathway
Organism: Thermus brockianus (Prokaryotes > Bacteria > Deinococcota > Thermus)
Derived from the reference map by orthology, which does not show that the pathway is active here.

[Reactions]
  UDP-N-acetyl-alpha-D-glucosamine => UDP-N-acetyl-3-(1-carboxyvinyl)-D-glucosamine. Phosphoenolpyruvate + UDP-N-acetyl-alpha-D-glucosamine <=> UDP-N-acetyl-3-(1-carboxyvinyl)-D-glucosamine + Orthophosphate (R00660, EC 2.5.1.7). Catalysed by UDP-N-acetylglucosamine 1-carboxyvinyltransferase: A0O31_00572.
  UDP-N-acetylmuramate => UDP-N-acetylmuramoyl-L-alanine. ATP + UDP-N-acetylmuramate + L-Alanine <=> ADP + Orthophosphate + UDP-N-acetylmuramoyl-L-alanine (R03193, EC 6.3.2.8). Catalysed by UDP-N-acetylmuramate--alanine ligase: A0O31_02096.
  UDP-N-acetylmuramoyl-L-alanine => UDP-N-acetylmuramoyl-L-alanyl-D-glutamate. ATP + UDP-N-acetylmuramoyl-L-alanine + D-Glutamate <=> ADP + Orthophosphate + UDP-N-acetylmuramoyl-L-alanyl-D-glutamate (R02783, EC 6.3.2.9). Catalysed by UDP-N-acetylmuramoylalanine--D-glutamate ligase: A0O31_02099.
  UDP-N-acetylmuramoyl-L-alanyl-gamma-D-glutamyl-L-lysine + D-Alanyl-D-alanine => UDPMurNAc(oyl-L-Ala-D-gamma-Glu-L-Lys-D-Ala-D-Ala). ATP + UDP-N-acetylmuramoyl-L-alanyl-gamma-D-glutamyl-L-lysine + D-Alanyl-D-alanine <=> ADP + Orthophosphate + UDPMurNAc(oyl-L-Ala-D-gamma-Glu-L-Lys-D-Ala-D-Ala) (R04573, EC 6.3.2.10). Catalysed by UDP-N-acetylmuramoyl-tripeptide--D-alanyl-D-alanine ligase: A0O31_02102.
  UDPMurNAc(oyl-L-Ala-D-gamma-Glu-L-Lys-D-Ala-D-Ala) + di-trans,poly-cis-Undecaprenyl phosphate => MurAc(oyl-L-Ala-D-gamma-Glu-L-Lys-D-Ala-D-Ala)-diphospho-undecaprenol. UDPMurNAc(oyl-L-Ala-D-gamma-Glu-L-Lys-D-Ala-D-Ala) + di-trans,poly-cis-Undecaprenyl phosphate <=> UMP + MurAc(oyl-L-Ala-D-gamma-Glu-L-Lys-D-Ala-D-Ala)-diphospho-undecaprenol (R05629, EC 2.7.8.13). Catalysed by phospho-N-acetylmuramoyl-pentapeptide-transferase: A0O31_02100.
  MurAc(oyl-L-Ala-D-gamma-Glu-L-Lys-D-Ala-D-Ala)-diphospho-undecaprenol => Undecaprenyl-diphospho-N-acetylmuramoyl-(N-acetylglucosamine)-L-alanyl-gamma-D-glutamyl-L-lysyl-D-alanyl-D-alanine. MurAc(oyl-L-Ala-D-gamma-Glu-L-Lys-D-Ala-D-Ala)-diphospho-undecaprenol + UDP-N-acetyl-alpha-D-glucosamine <=> Undecaprenyl-diphospho-N-acetylmuramoyl-(N-acetylglucosamine)-L-alanyl-gamma-D-glutamyl-L-lysyl-D-alanyl-D-alanine + UDP (R05662, EC 2.4.1.227). Catalysed by UDP-N-acetylglucosamine--N-acetylmuramyl-(pentapeptide) pyrophosphoryl-undecaprenol N-acetylglucosamine transferase: murG (A0O31_02097).
  UDP-N-acetylmuramoyl-L-alanyl-gamma-D-glutamyl-meso-2,6-diaminopimelate + D-Alanyl-D-alanine => UDP-N-acetylmuramoyl-L-alanyl-D-glutamyl-6-carboxy-L-lysyl-D-alanyl-D-alanine. ATP + UDP-N-acetylmuramoyl-L-alanyl-gamma-D-glutamyl-meso-2,6-diaminopimelate + D-Alanyl-D-alanine <=> ADP + Orthophosphate + UDP-N-acetylmuramoyl-L-alanyl-D-glutamyl-6-carboxy-L-lysyl-D-alanyl-D-alanine (R04617, EC 6.3.2.10). Catalysed by UDP-N-acetylmuramoyl-tripeptide--D-alanyl-D-alanine ligase: A0O31_02102.
  UDP-N-acetylmuramoyl-L-alanyl-D-glutamyl-6-carboxy-L-lysyl-D-alanyl-D-alanine + di-trans,poly-cis-Undecaprenyl phosphate => Undecaprenyl-diphospho-N-acetylmuramoyl-L-alanyl-D-glutamyl-meso-2,6-diaminopimeloyl-D-alanyl-D-alanine. UDP-N-acetylmuramoyl-L-alanyl-D-glutamyl-6-carboxy-L-lysyl-D-alanyl-D-alanine + di-trans,poly-cis-Undecaprenyl phosphate <=> UMP + Undecaprenyl-diphospho-N-acetylmuramoyl-L-alanyl-D-glutamyl-meso-2,6-diaminopimeloyl-D-alanyl-D-alanine (R05630, EC 2.7.8.13). Catalysed by phospho-N-acetylmuramoyl-pentapeptide-transferase: A0O31_02100.
  Undecaprenyl-diphospho-N-acetylmuramoyl-L-alanyl-D-glutamyl-meso-2,6-diaminopimeloyl-D-alanyl-D-alanine => Undecaprenyl-diphospho-N-acetylmuramoyl-(N-acetylglucosamine)-L-alanyl-D-glutamyl-meso-2,6-diaminopimeloyl-D-alanyl-D-alanine. Undecaprenyl-diphospho-N-acetylmuramoyl-L-alanyl-D-glutamyl-meso-2,6-diaminopimeloyl-D-alanyl-D-alanine + UDP-N-acetyl-alpha-D-glucosamine <=> Undecaprenyl-diphospho-N-acetylmuramoyl-(N-acetylglucosamine)-L-alanyl-D-glutamyl-meso-2,6-diaminopimeloyl-D-alanyl-D-alanine + UDP (R05032, EC 2.4.1.227). Catalysed by UDP-N-acetylglucosamine--N-acetylmuramyl-(pentapeptide) pyrophosphoryl-undecaprenol N-acetylglucosamine transferase: murG.
  D-Alanine <=> D-Alanyl-D-alanine. ATP + 2 D-Alanine <=> ADP + Orthophosphate + D-Alanyl-D-alanine (R01150, EC 6.3.2.4). Catalysed by D-alanine-D-alanine ligase: ddl (A0O31_01565).
  di-trans,poly-cis-Undecaprenyl diphosphate => di-trans,poly-cis-Undecaprenyl phosphate. di-trans,poly-cis-Undecaprenyl diphosphate + H2O <=> di-trans,poly-cis-Undecaprenyl phosphate + Orthophosphate (R05627, EC 3.6.1.27). Catalysed by undecaprenyl-diphosphatase: A0O31_01335.

[Other genes on the map]
  A0O31_02017: penicillin-binding protein 2/cell division protein FtsI [K05515; EC 3.4.16.4]
  A0O31_02103: penicillin-binding protein [K03587; EC 3.4.16.4]

The pathway described above: Peptidoglycan biosynthesis - Thermus brockianus
KEGG pathway tbc00550
Class: Metabolism > Glycan biosynthesis and metabolism
